# CBLN4
Organism: Macaca mulatta

Receptors in cell-cell communication lists:
DCC: listed by ConnectomeDB2025; inferred from the human pair; PMID 24400119
NEO1: listed by ConnectomeDB2025; inferred from the human pair; PMID 35544694